1-deoxy-D-xylulose 5-phosphate biosynthesis in Pseudodesulfovibrio aespoeensis Aspo-2

Class: Metabolic intermediate biosynthesis. Proteins placed by automatic annotation (unreviewed entries).

Sub-pathway: 1-deoxy-D-xylulose 5-phosphate from D-glyceraldehyde 3-phosphate and pyruvate
Step 1 of 1: 1-deoxy-D-xylulose-5-phosphate synthase (EC 2.2.1.7). Genes: dxs (Daes_0911, E6VRZ5)
  D-glyceraldehyde 3-phosphate + pyruvate + H(+) = 1-deoxy-D-xylulose 5-phosphate + CO2 [RHEA:12605]
